Pathway: MAPK signaling pathway - plant - Helianthus annuus (common sunflower)
KEGG pathway han04016
Organism: Helianthus annuus (common sunflower) (Eukaryotes > Plants > Eudicots > Daisy family)
Projected from a reference pathway through KEGG orthologs, so not all of it need apply to this organism.
Class: Environmental Information Processing > Signal transduction

Mitogen-activated protein kinase (MAPK) cascades, the evolutionarily conserved signaling modules in all eukaryotes, serve in transducing extracellular signals to the nucleus or cytoplasm for appropriate cellular responses, including cell division, differentiation, programmed cell death, and adaption to various stresses. In plant, several cascades are triggered by different biotic and abiotic stress stimuli such as pathogen infection, wounding, low temperature, drought, osmotic shock, high salinity, and reactive oxygen species. MAPK pathways also play pivotal roles in processes such as hormonal and developmental signaling. Multiple functional pathways initiated from distinct receptors often share the same kinase components while maintaining their signaling specificity. In contrast to those of animals and fungi, all the plant MAPK genes that have been reported belong to extracellular signal-regulated kinase (ERK) subfamily.

Interactions and regulation (reference wiring, genes placed by orthology)
The complex of 110885430 [FLS2] group (110885430 [FLS2], 110885431 [FLS2], 110885435 [FLS2], 110885438 [FLS2], 110913757 [FLS2], 110937322 [FLS2]) + 110921356 [BAK1]/110928984 [BAK1] indirectly activates 110890305 [MEKK1].
110890305 [MEKK1] activates 110886985 [MKK2]/110893711 [MKK2] by phosphorylation.
110886985 [MKK2]/110893711 [MKK2] activates 110864512 [MPK4]/110937644 [MPK4] by phosphorylation.
110864512 [MPK4]/110937644 [MPK4] activates 110913403 [MKS1]/110936640 [MKS1] by phosphorylation.
110913403 [MKS1]/110936640 [MKS1] activates 110869273 [WRKY33] group (110869273 [WRKY33], 110873218 [WRKY33], 110884429 [WRKY33], 110915516 [WRKY33], 110937195 [WRKY33]).
The complex of 110890305 [MEKK1] + 110885430 [FLS2] group + 110921356 [BAK1]/110928984 [BAK1] indirectly activates 110890305 [MEKK1].
110886398 [MKK4_5]/110894153 [MKK4_5]/110935435 [MKK4_5] activates 110890305 [MEKK1] and 110873325 [MPK3] group (110873325 [MPK3], 110939907 [MPK3], 110878310 [MPK6], 110890745 [MPK6]) by phosphorylation.
110873325 [MPK3] group activates 110883864 [VIP1]/110936604 [VIP1]/110942245 [VIP1] and 110864420 [ACS1_2_6] group (110864420 [ACS1_2_6], 110897828 [ACS1_2_6], 110922539 [ACS1_2_6], 110922546 [ACS1_2_6], 118489062 [ACS1_2_6]) by phosphorylation.
110873325 [MPK3] group indirectly activates 110864423 [WRKY22] group (110864423 [WRKY22], 110864810 [WRKY22], 110885886 [WRKY22], 110906043 [WRKY22], 110917147 [WRKY22], 110922953 [WRKY22], 110937590 [WRKY22], 110922561 [WRKY29]).
110883864 [VIP1]/110936604 [VIP1]/110942245 [VIP1] induces expression of 110881722 [PR1] group (110881722 [PR1], 110881723 [PR1], 110883659 [PR1], 110885396 [PR1], 110885507 [PR1], 110887316 [PR1], 110909148 [PR1], 110911991 [PR1], 110929765 [PR1], 110933105 [PR1], 110934313 [PR1], 110934475 [PR1], 110935188 [PR1], 110935189 [PR1], 110936684 [PR1], 110936689 [PR1]).
110864949 [OXI1] group (110864949 [OXI1], 110873475 [OXI1], 110936702 [OXI1], 110936875 [OXI1]) indirectly activates 110873594 [ndk] group (110873594 [ndk], 110890832 [ndk], 110915759 [ndk], 110930566 [ndk]), 110873325 [MPK3] group and 110886368 [ANP1]/110894129 [ANP1]/110920049 [ANP1].
110886368 [ANP1]/110894129 [ANP1]/110920049 [ANP1] activates 110886398 [MKK4_5]/110894153 [MKK4_5]/110935435 [MKK4_5] by phosphorylation.
110873594 [ndk] group activates 110873325 [MPK3] group by phosphorylation.
110909010 [TMEM222] activates 110864415 [ETR] group (110864415 [ETR], 110864573 [ETR], 110895638 [ETR], 110900304 [ETR], 110921500 [ETR], 110930956 [ETR], 110941117 [ETR], 110942297 [ETR]).
110864415 [ETR] group activates 110865830 [CTR1]/110891346 [CTR1].
110865830 [CTR1]/110891346 [CTR1] indirectly inhibits 118486731 [EIN2].
110865830 [CTR1]/110891346 [CTR1] inhibits 110930529 [MKK9] by phosphorylation.
110930529 [MKK9] activates 110873325 [MPK3] group by phosphorylation.
110873325 [MPK3] group activates 110878612 [EIN3] group (110878612 [EIN3], 110893287 [EIN3], 110898631 [EIN3], 110903794 [EIN3], 110904848 [EIN3], 110911956 [EIN3], 110927138 [EIN3]) by phosphorylation.
110878612 [EIN3] group induces expression of 110876735 [ERF1] group (110876735 [ERF1], 110878273 [ERF1], 110878274 [ERF1], 110890251 [ERF1], 110891642 [ERF1], 110902156 [ERF1], 110904536 [ERF1], 110904537 [ERF1], 110904538 [ERF1], 110905812 [ERF1], 110906145 [ERF1], 110914728 [ERF1], 110918394 [ERF1], 110930932 [ERF1], 110934899 [ERF1], 110934900 [ERF1], 110936891 [ERF1], 110938973 [ERF1]).
110876735 [ERF1] group induces expression of 110880245 [CHIB] group (110880245 [CHIB], 110880246 [CHIB], 110880248 [CHIB], 110881270 [CHIB]).
110904072 [MKK3] activates 110877388 [MPK1_2]/110941424 [MPK1_2]/110929549 [MPK7_14] by phosphorylation.
110877388 [MPK1_2]/110941424 [MPK1_2]/110929549 [MPK7_14] indirectly induces expression of 110881722 [PR1] group.
110904072 [MKK3] activates 110878310 [MPK6]/110890745 [MPK6] by phosphorylation.
110878310 [MPK6]/110890745 [MPK6] inhibits 110864554 [MYC2] group (110864554 [MYC2], 110878445 [MYC2], 110878446 [MYC2], 110925650 [MYC2], 110941652 [MYC2]) by phosphorylation.
110864554 [MYC2] group represses expression of 110880245 [CHIB] group.
110867879 [XRN4] indirectly inhibits 110877318 [EBF1_2] group (110877318 [EBF1_2], 110884479 [EBF1_2], 110886713 [EBF1_2], 110893847 [EBF1_2], 110898543 [EBF1_2]).
110877318 [EBF1_2] group inhibits 110878612 [EIN3] group by ubiquitination.
110864467 [PYL] group (110864467 [PYL], 110864553 [PYL], 110864828 [PYL], 110867882 [PYL], 110869013 [PYL], 110869242 [PYL], 110871181 [PYL], 110872687 [PYL], 110878452 [PYL], 110879398 [PYL], 110884474 [PYL], 110899197 [PYL], 110904802 [PYL], 110909816 [PYL], 110925507 [PYL], 110926532 [PYL], 110929874 [PYL], 110937569 [PYL]) inhibits 110865520 [PP2C] group (110865520 [PP2C], 110867050 [PP2C], 110867051 [PP2C], 110867052 [PP2C], 110873889 [PP2C], 110875135 [PP2C], 110877093 [PP2C], 110877781 [PP2C], 110877945 [PP2C], 110880238 [PP2C], 110886466 [PP2C], 110886507 [PP2C], 110898754 [PP2C], 110912152 [PP2C], 110912722 [PP2C], 110940069 [PP2C], 110940565 [PP2C]).
110865520 [PP2C] group inhibits 110865680 [SNRK2] group (110865680 [SNRK2], 110868435 [SNRK2], 110872341 [SNRK2], 110883801 [SNRK2], 110885370 [SNRK2], 110890418 [SNRK2], 110890788 [SNRK2], 110894640 [SNRK2], 110895591 [SNRK2], 110899792 [SNRK2], 110908206 [SNRK2], 110912424 [SNRK2], 110915880 [SNRK2], 110918506 [SNRK2], 110929377 [SNRK2], 110930741 [SNRK2]) by dephosphorylation.
110865680 [SNRK2] group indirectly activates 110877872 [MAPKKK17_18] group (110877872 [MAPKKK17_18], 110888231 [MAPKKK17_18], 110917556 [MAPKKK17_18], 110929678 [MAPKKK17_18], 110942081 [MAPKKK17_18]).
110877872 [MAPKKK17_18] group activates 110904072 [MKK3].
110886985 [MKK2]/110893711 [MKK2] activates 110864512 [MPK4] group (110864512 [MPK4], 110937644 [MPK4], 110878310 [MPK6], 110890745 [MPK6]) by phosphorylation.
110865449 [RBOH] group (110865449 [RBOH], 110870266 [RBOH], 110921039 [RBOH], 110941781 [RBOH]) indirectly induces expression of 110864949 [OXI1] group.
110880591 [EPF1_2] activates 110878914 [ER]/110912153 [ER]/110940122 [ER].
110878914 [ER]/110912153 [ER]/110940122 [ER] activates 110864412 [YDA] group (110864412 [YDA], 110885818 [YDA], 110926392 [YDA], 110940547 [YDA]).
110864412 [YDA] group activates 110886398 [MKK4_5]/110894153 [MKK4_5]/110935435 [MKK4_5] by phosphorylation.
110873325 [MPK3] group inhibits 110874502 [SPCH] group (110874502 [SPCH], 110897749 [SPCH], 110906317 [SPCH], 110910697 [SPCH]) by phosphorylation.

Genes
110873594: nucleoside diphosphate kinase [K00940; EC 2.7.4.6]
110890832: nucleoside diphosphate kinase A isoform X1 [K00940; EC 2.7.4.6]
110915759: nucleoside diphosphate kinase 2, chloroplastic [K00940; EC 2.7.4.6]
110930566: nucleoside diphosphate kinase-like [K00940; EC 2.7.4.6]
110868690: probable calcium-binding protein CML46 [K02183]
110869448: probable calcium-binding protein CML46 [K02183]
110876799: probable calcium-binding protein CML45 [K02183]
110884076: calmodulin [K02183]
110884901: calmodulin-7 [K02183]
110891529: calcium-binding protein CP1 [K02183]
110892564: probable calcium-binding protein CML46 [K02183]
110892847: probable calcium-binding protein CML46 [K02183]
110895843: calmodulin-7 [K02183]
110899780: calmodulin-7 [K02183]
110908317: calmodulin-7 [K02183]
110911069: probable calcium-binding protein CML46 [K02183]
110911070: probable calcium-binding protein CML46 [K02183]
110916918: probable calcium-binding protein CML45 [K02183]
110921342: probable calcium-binding protein CML46 [K02183]
110930828: calmodulin [K02183]
110938016: calmodulin-7 [K02183]
110940004: calmodulin-7 isoform X1 [K02183]
110940974: calcium-binding protein CP1 [K02183]
110872272: catalase-like isoform X1 [K03781; EC 1.11.1.6]
110872274: catalase [K03781; EC 1.11.1.6]
110894649: catalase-like [K03781; EC 1.11.1.6]
110894757: catalase-like [K03781; EC 1.11.1.6]
110894758: catalase-like [K03781; EC 1.11.1.6]
110907947: catalase-like isoform X1 [K03781; EC 1.11.1.6]
110886398: mitogen-activated protein kinase kinase 5 [K13413; EC 2.7.12.2]
110894153: mitogen-activated protein kinase kinase 5 [K13413; EC 2.7.12.2]
110935435: mitogen-activated protein kinase kinase 4 [K13413; EC 2.7.12.2]
110890305: mitogen-activated protein kinase kinase kinase 1 [K13414; EC 2.7.11.25]
110921356: BRASSINOSTEROID INSENSITIVE 1-associated receptor kinase 1 [K13416; EC 2.7.10.1, 2.7.11.1]
110928984: BRASSINOSTEROID INSENSITIVE 1-associated receptor kinase 1 isoform X1 [K13416; EC 2.7.10.1, 2.7.11.1]
110885430: LRR receptor-like serine/threonine-protein kinase FLS2 isoform X1 [K13420; EC 2.7.11.1]
110885431: LRR receptor-like serine/threonine-protein kinase FLS2 [K13420; EC 2.7.11.1]
110885435: LRR receptor-like serine/threonine-protein kinase FLS2 [K13420; EC 2.7.11.1]
110885438: LRR receptor-like serine/threonine-protein kinase FLS2 [K13420; EC 2.7.11.1]
110913757: probable LRR receptor-like serine/threonine-protein kinase At3g47570 [K13420; EC 2.7.11.1]
110937322: LRR receptor-like serine/threonine-protein kinase FLS2 [K13420; EC 2.7.11.1]
110864554: transcription factor MYC2 [K13422]
110878445: transcription factor MTB1 [K13422]
110878446: protein NLP9 [K13422]
110925650: transcription factor MYC2 [K13422]
110941652: transcription factor MYC2 [K13422]
110869273: probable WRKY transcription factor 26 isoform X1 [K13424]
110873218: probable WRKY transcription factor 26 [K13424]
110884429: probable WRKY transcription factor 33 [K13424]
110915516: probable WRKY transcription factor 26 [K13424]
110937195: WRKY transcription factor WRKY24 isoform X1 [K13424]
110864423: WRKY transcription factor 22 [K13425]
110864810: WRKY transcription factor 22 [K13425]
110885886: probable WRKY transcription factor 27 [K13425]
110906043: WRKY transcription factor 22 [K13425]
110917147: WRKY transcription factor 22 [K13425]
110922953: WRKY transcription factor 22 [K13425]
110937590: WRKY transcription factor 22 [K13425]
110922561: probable WRKY transcription factor 29 [K13426]
110865449: respiratory burst oxidase homolog protein E [K13447; EC 1.6.3.-, 1.11.1.-]
110870266: respiratory burst oxidase homolog protein C [K13447; EC 1.6.3.-, 1.11.1.-]
110921039: respiratory burst oxidase homolog protein A isoform X1 [K13447; EC 1.6.3.-, 1.11.1.-]
110941781: respiratory burst oxidase homolog protein C [K13447; EC 1.6.3.-, 1.11.1.-]
110881722: basic form of pathogenesis-related protein 1 [K13449]
110881723: pathogenesis-related protein PR-1 type [K13449]
110883659: pathogenesis-related protein 1A [K13449]
110885396: basic form of pathogenesis-related protein 1 [K13449]
110885507: pathogenesis-related leaf protein 6 [K13449]
110887316: pathogenesis-related leaf protein 4 [K13449]
110909148: pathogenesis-related protein 1A [K13449]
110911991: pathogenesis-related leaf protein 4 [K13449]
110929765: pathogenesis-related protein 1A-like [K13449]
110933105: basic form of pathogenesis-related protein 1 [K13449]
110934313: pathogenesis-related leaf protein 4 [K13449]
110934475: pathogenesis-related protein 1 [K13449]
110935188: pathogenesis-related protein 1A [K13449]
110935189: pathogenesis-related protein PR-1 type [K13449]
110936684: pathogenesis-related protein 1B [K13449]
110936689: pathogenesis-related protein 1B [K13449]
110864467: abscisic acid receptor PYL8 [K14496]
110864553: abscisic acid receptor PYR1 [K14496]
110864828: abscisic acid receptor PYL9 [K14496]
110867882: abscisic acid receptor PYL2 [K14496]
110869013: abscisic acid receptor PYL4 [K14496]
110869242: abscisic acid receptor PYL8 [K14496]
110871181: abscisic acid receptor PYL2 [K14496]
110872687: abscisic acid receptor PYL4-like [K14496]
110878452: abscisic acid receptor PYL9 [K14496]
110879398: abscisic acid receptor PYL4 [K14496]
110884474: abscisic acid receptor PYL4 [K14496]
110899197: abscisic acid receptor PYL2 [K14496]
110904802: abscisic acid receptor PYL4 [K14496]
110909816: abscisic acid receptor PYL4 [K14496]
110925507: abscisic acid receptor PYL4 [K14496]
110926532: abscisic acid receptor PYL8 [K14496]
110929874: abscisic acid receptor PYL2 [K14496]
110937569: abscisic acid receptor PYL9 [K14496]
110865520: probable protein phosphatase 2C 24 [K14497; EC 3.1.3.16]
110867050: protein phosphatase 2C 37 [K14497; EC 3.1.3.16]
110867051: protein phosphatase 2C 37 [K14497; EC 3.1.3.16]
110867052: protein phosphatase 2C 37 [K14497; EC 3.1.3.16]
110873889: probable protein phosphatase 2C 24 isoform X1 [K14497; EC 3.1.3.16]
110875135: probable protein phosphatase 2C 24 [K14497; EC 3.1.3.16]
110877093: protein phosphatase 2C 77 [K14497; EC 3.1.3.16]
110877781: probable protein phosphatase 2C 6 [K14497; EC 3.1.3.16]
110877945: protein phosphatase 2C 37 [K14497; EC 3.1.3.16]
110880238: protein phosphatase 2C 16 [K14497; EC 3.1.3.16]
110886466: protein phosphatase 2C 16 [K14497; EC 3.1.3.16]
110886507: protein phosphatase 2C 37 [K14497; EC 3.1.3.16]
110898754: probable protein phosphatase 2C 75 [K14497; EC 3.1.3.16]
110912152: probable protein phosphatase 2C 75 [K14497; EC 3.1.3.16]
110912722: protein phosphatase 2C 51 [K14497; EC 3.1.3.16]
110940069: probable protein phosphatase 2C 24 [K14497; EC 3.1.3.16]
110940565: probable protein phosphatase 2C 75 isoform X1 [K14497; EC 3.1.3.16]
110865680: serine/threonine-protein kinase SRK2A [K14498; EC 2.7.11.1]
110868435: serine/threonine-protein kinase SAPK2 [K14498; EC 2.7.11.1]
110872341: serine/threonine-protein kinase SAPK3 [K14498; EC 2.7.11.1]
110883801: serine/threonine-protein kinase SAPK2 [K14498; EC 2.7.11.1]
110885370: serine/threonine-protein kinase SRK2A [K14498; EC 2.7.11.1]
110890418: serine/threonine-protein kinase SRK2A [K14498; EC 2.7.11.1]
110890788: serine/threonine-protein kinase SRK2A [K14498; EC 2.7.11.1]
110894640: serine/threonine-protein kinase SRK2I [K14498; EC 2.7.11.1]
110895591: serine/threonine-protein kinase SRK2I [K14498; EC 2.7.11.1]
110899792: serine/threonine-protein kinase SAPK3 [K14498; EC 2.7.11.1]
110908206: serine/threonine-protein kinase SRK2E [K14498; EC 2.7.11.1]
110912424: serine/threonine-protein kinase SRK2E [K14498; EC 2.7.11.1]
110915880: serine/threonine-protein kinase SRK2A [K14498; EC 2.7.11.1]
110918506: serine/threonine-protein kinase SRK2E [K14498; EC 2.7.11.1]
110929377: serine/threonine-protein kinase SRK2E [K14498; EC 2.7.11.1]
110930741: serine/threonine-protein kinase SAPK3 [K14498; EC 2.7.11.1]
110864415: ethylene receptor [K14509; EC 2.7.13.-]
110864573: ethylene response sensor 1 [K14509; EC 2.7.13.-]
110895638: ethylene receptor 2 [K14509; EC 2.7.13.-]
110900304: ethylene receptor 2 [K14509; EC 2.7.13.-]
110921500: ethylene receptor [K14509; EC 2.7.13.-]
110930956: ethylene receptor 2 [K14509; EC 2.7.13.-]
110941117: protein EIN4 [K14509; EC 2.7.13.-]
110942297: ethylene response sensor 1 [K14509; EC 2.7.13.-]
110865830: serine/threonine-protein kinase CTR1 [K14510; EC 2.7.11.1]
110891346: serine/threonine-protein kinase CTR1 isoform X1 [K14510; EC 2.7.11.1]
110878310: mitogen-activated protein kinase homolog NTF4 [K14512; EC 2.7.11.24]
110890745: mitogen-activated protein kinase homolog NTF4 [K14512; EC 2.7.11.24]
118486731: ethylene-insensitive protein 2-like [K14513]
110878612: protein ETHYLENE INSENSITIVE 3 [K14514]
110893287: ETHYLENE INSENSITIVE 3-like 1 protein [K14514]
110898631: ETHYLENE INSENSITIVE 3-like 3 protein [K14514]
110903794: ETHYLENE INSENSITIVE 3-like 1 protein [K14514]
110904848: protein ETHYLENE INSENSITIVE 3 [K14514]
110911956: protein ETHYLENE INSENSITIVE 3 [K14514]
110927138: ETHYLENE INSENSITIVE 3-like 3 protein [K14514]
110877318: EIN3-binding F-box protein 2 [K14515]
110884479: EIN3-binding F-box protein 1 [K14515]
110886713: EIN3-binding F-box protein 2 [K14515]
110893847: EIN3-binding F-box protein 2 isoform X1 [K14515]
110898543: EIN3-binding F-box protein 1 [K14515]
110876735: ethylene-response factor C3 [K14516]
110878273: ethylene-response factor C3 [K14516]
110878274: ethylene-response factor C3 [K14516]
110890251: ethylene-response factor C3 [K14516]
110891642: ethylene-responsive transcription factor 1B [K14516]
110902156: ethylene-responsive transcription factor 1B [K14516]
110904536: ethylene-response factor C3 [K14516]
110904537: ethylene-responsive transcription factor 1B [K14516]
110904538: ethylene-responsive transcription factor 1B [K14516]
110905812: ethylene-response factor C3 [K14516]
110906145: ethylene-responsive transcription factor 1B [K14516]
110914728: ethylene-response factor C3 [K14516]
110918394: ethylene-response factor C3 [K14516]
110930932: ethylene-responsive transcription factor 1B [K14516]
110934899: ethylene-response factor C3 [K14516]
110934900: ethylene-response factor C3 [K14516]
110936891: ethylene-response factor C3 [K14516]
110938973: ethylene-responsive transcription factor 1B [K14516]
110869223: copper-transporting ATPase HMA4 [K17686; EC 7.2.2.8]
110895571: copper-transporting ATPase RAN1 [K17686; EC 7.2.2.8]
110897779: probable copper-transporting ATPase HMA5 [K17686; EC 7.2.2.8]
110897780: probable copper-transporting ATPase HMA5 [K17686; EC 7.2.2.8]
110898786: copper-transporting ATPase HMA4 [K17686; EC 7.2.2.8]
110900775: probable copper-transporting ATPase HMA5 [K17686; EC 7.2.2.8]
110912270: copper-transporting ATPase RAN1 isoform X1 [K17686; EC 7.2.2.8]
110928881: copper-transporting ATPase PAA2, chloroplastic [K17686; EC 7.2.2.8]
110928971: copper-transporting ATPase PAA1, chloroplastic [K17686; EC 7.2.2.8]
110877388: mitogen-activated protein kinase homolog 1 [K20535; EC 2.7.11.24]
110941424: mitogen-activated protein kinase homolog NTF3 [K20535; EC 2.7.11.24]
110873325: mitogen-activated protein kinase 3 [K20536; EC 2.7.11.24]
110939907: mitogen-activated protein kinase 3 [K20536; EC 2.7.11.24]
110929549: mitogen-activated protein kinase 7 [K20537; EC 2.7.11.24]
110880245: endochitinase B [K20547; EC 3.2.1.14]
110880246: endochitinase B [K20547; EC 3.2.1.14]
110880248: endochitinase isoform X1 [K20547; EC 3.2.1.14]
110881270: LOW QUALITY PROTEIN: endochitinase [K20547; EC 3.2.1.14]
110867879: 5'-3' exoribonuclease 4 isoform X1 [K20553; EC 3.1.13.-]
110883864: transcription factor VIP1 [K20557]
110936604: transcription factor VIP1 [K20557]
110942245: transcription factor VIP1 [K20557]
110874502: transcription factor SPEECHLESS [K20558]
110897749: transcription factor SPEECHLESS [K20558]
110906317: transcription factor SPEECHLESS [K20558]
110910697: transcription factor SPEECHLESS [K20558]
110864512: mitogen-activated protein kinase 4 [K20600; EC 2.7.11.24]
110937644: mitogen-activated protein kinase homolog MMK2 [K20600; EC 2.7.11.24]
110886985: mitogen-activated protein kinase kinase 2 [K20603; EC 2.7.12.2]
110893711: mitogen-activated protein kinase kinase 2 [K20603; EC 2.7.12.2]
110930529: mitogen-activated protein kinase kinase 9 [K20604; EC 2.7.12.2]
110886368: mitogen-activated protein kinase kinase kinase NPK1 [K20606; EC 2.7.11.25]
110894129: mitogen-activated protein kinase kinase kinase NPK1 isoform X1 [K20606; EC 2.7.11.25]
110920049: mitogen-activated protein kinase kinase kinase NPK1 [K20606; EC 2.7.11.25]
110904072: mitogen-activated protein kinase kinase 3 [K20607; EC 2.7.12.2]
110864949: serine/threonine-protein kinase OXI1 isoform X1 [K20714; EC 2.7.11.1]
110873475: serine/threonine-protein kinase OXI1 [K20714; EC 2.7.11.1]
110936702: serine/threonine-protein kinase OXI1 [K20714; EC 2.7.11.1]
110936875: serine/threonine-protein kinase OXI1 [K20714; EC 2.7.11.1]
110877872: mitogen-activated protein kinase kinase kinase ANP1 [K20716]
110888231: mitogen-activated protein kinase kinase kinase 18 [K20716]
110917556: mitogen-activated protein kinase kinase kinase 18 [K20716]
110929678: mitogen-activated protein kinase kinase kinase 18 [K20716]
110942081: mitogen-activated protein kinase kinase kinase 18 [K20716]
110864412: mitogen-activated protein kinase kinase kinase YODA [K20717; EC 2.7.11.25]
110885818: mitogen-activated protein kinase kinase kinase YODA [K20717; EC 2.7.11.25]
110926392: mitogen-activated protein kinase kinase kinase YODA isoform X1 [K20717; EC 2.7.11.25]
110940547: mitogen-activated protein kinase kinase kinase YODA [K20717; EC 2.7.11.25]
110878914: LRR receptor-like serine/threonine-protein kinase ERECTA [K20718; EC 2.7.11.1]
110912153: LRR receptor-like serine/threonine-protein kinase ERL1 [K20718; EC 2.7.11.1]
110940122: LRR receptor-like serine/threonine-protein kinase ERECTA [K20718; EC 2.7.11.1]
110913403: protein MKS1 [K20725]
110936640: protein MKS1 [K20725]
110909010: protein RTE1-HOMOLOG [K20726]
110880591: protein EPIDERMAL PATTERNING FACTOR 2 [K20729]
110864420: 1-aminocyclopropane-1-carboxylate synthase [K20772; EC 4.4.1.14]
110897828: 1-aminocyclopropane-1-carboxylate synthase [K20772; EC 4.4.1.14]
110922539: 1-aminocyclopropane-1-carboxylate synthase [K20772; EC 4.4.1.14]
110922546: 1-aminocyclopropane-1-carboxylate synthase [K20772; EC 4.4.1.14]
118489062: 1-aminocyclopropane-1-carboxylate synthase-like [K20772; EC 4.4.1.14]
